Pathway: Folate biosynthesis - Mangrovimonas sp. YM274
KEGG pathway mang00790
Organism: Mangrovimonas sp. YM274 (Prokaryotes > Bacteria > Bacteroidota > Mangrovimonas)
Derived from the reference map by orthology, which does not show that the pathway is active here.
Class: Metabolism > Metabolism of cofactors and vitamins

## Tetrahydrofolate biosynthesis, GTP => THF (module M00126, partly present)
Step 1: GTP => Formamidopyrimidine nucleoside triphosphate. GTP + H2O <=> Formamidopyrimidine nucleoside triphosphate (R00428, EC 3.5.4.16). Catalysed by GTP cyclohydrolase IA: folE (RBH95_08755), folE (RBH95_12375).
Step 2: Formamidopyrimidine nucleoside triphosphate => 2,5-Diaminopyrimidine nucleoside triphosphate. Formamidopyrimidine nucleoside triphosphate + H2O <=> 2,5-Diaminopyrimidine nucleoside triphosphate + Formate (R05046, EC 3.5.4.16). Catalysed by GTP cyclohydrolase IA: folE.
Step 3: 2,5-Diaminopyrimidine nucleoside triphosphate <=> 2,5-Diamino-6-(5'-triphosphoryl-3',4'-trihydroxy-2'-oxopentyl)-amino-4-oxopyrimidine (R05048, EC 3.5.4.16). Catalysed by GTP cyclohydrolase IA: folE.
Step 4: 2,5-Diamino-6-(5'-triphosphoryl-3',4'-trihydroxy-2'-oxopentyl)-amino-4-oxopyrimidine => 7,8-Dihydroneopterin 3'-triphosphate. 7,8-Dihydroneopterin 3'-triphosphate + H2O <=> 2,5-Diamino-6-(5'-triphosphoryl-3',4'-trihydroxy-2'-oxopentyl)-amino-4-oxopyrimidine (R04639, EC 3.5.4.16). Catalysed by GTP cyclohydrolase IA: folE.
Step 5: 7,8-Dihydroneopterin 3'-triphosphate => Dihydroneopterin phosphate. Reaction R04638. No gene is listed for this step.
Step 6: Dihydroneopterin phosphate => 7,8-Dihydroneopterin. Reaction R04621. No gene is listed for this step.
Alternative to steps 5-6: 7,8-Dihydroneopterin 3'-triphosphate => 7,8-Dihydroneopterin. 7,8-Dihydroneopterin 3'-triphosphate + 3 H2O <=> 7,8-Dihydroneopterin + 3 Orthophosphate (R04620, EC 3.1.3.1). Catalysed by alkaline phosphatase: RBH95_13270.
Step 7: 7,8-Dihydroneopterin => 6-(Hydroxymethyl)-7,8-dihydropterin. 7,8-Dihydroneopterin <=> Glycolaldehyde + 6-(Hydroxymethyl)-7,8-dihydropterin (R03504, EC 4.1.2.25). Catalysed by 7,8-dihydroneopterin aldolase/epimerase/oxygenase: folB (RBH95_01005).
Step 8: 6-(Hydroxymethyl)-7,8-dihydropterin => 6-Hydroxymethyl-7,8-dihydropterin diphosphate. Reaction R03503. No gene is listed for this step.
Step 9: From the product of step 7: 6-(Hydroxymethyl)-7,8-dihydropterin => Dihydropteroate. 6-(Hydroxymethyl)-7,8-dihydropterin + 4-Aminobenzoate <=> Dihydropteroate + H2O (R03066, EC 2.5.1.15). Catalysed by dihydropteroate synthase: folP (RBH95_07440).
Step 10: From the product of step 8: 6-Hydroxymethyl-7,8-dihydropterin diphosphate => Dihydropteroate. 6-Hydroxymethyl-7,8-dihydropterin diphosphate + 4-Aminobenzoate <=> Diphosphate + Dihydropteroate (R03067, EC 2.5.1.15). Catalysed by dihydropteroate synthase: folP.
Step 11: Dihydropteroate => Dihydrofolate. ATP + Dihydropteroate + L-Glutamate <=> ADP + Orthophosphate + Dihydrofolate (R02237, EC 6.3.2.12, 6.3.2.17). Catalysed by dihydrofolate synthase / folylpolyglutamate synthase: RBH95_04625.
Step 12: Dihydrofolate <=> Tetrahydrofolate. Tetrahydrofolate + NAD+ <=> Dihydrofolate + NADH + H+ (R00936, EC 1.5.1.3). Catalysed by dihydrofolate reductase: RBH95_03850. Alternatively: Tetrahydrofolate + NADP+ <=> Dihydrofolate + NADPH + H+ (R00939, EC 1.5.1.3). Catalysed by dihydrofolate reductase: RBH95_03850.

## PreQ1 biosynthesis, GTP => 7-Aminomethyl-7-deazaguanine (module M00988, partly present)
Step 1: GTP => Formamidopyrimidine nucleoside triphosphate. Reaction R00428 (folE), as in step 1 of module M00126.
Step 2: Formamidopyrimidine nucleoside triphosphate => 2,5-Diaminopyrimidine nucleoside triphosphate. Reaction R05046 (folE), as in step 2 of module M00126.
Step 3: 2,5-Diaminopyrimidine nucleoside triphosphate => 2,5-Diamino-6-(5'-triphosphoryl-3',4'-trihydroxy-2'-oxopentyl)-amino-4-oxopyrimidine. Reaction R05048 (folE), as in step 3 of module M00126.
Step 4: 2,5-Diamino-6-(5'-triphosphoryl-3',4'-trihydroxy-2'-oxopentyl)-amino-4-oxopyrimidine => 7,8-Dihydroneopterin 3'-triphosphate. Reaction R04639 (folE), as in step 4 of module M00126.
Step 5: 7,8-Dihydroneopterin 3'-triphosphate => 6-Carboxy-5,6,7,8-tetrahydropterin. 7,8-Dihydroneopterin 3'-triphosphate + H2O <=> 6-Carboxy-5,6,7,8-tetrahydropterin + Acetaldehyde + Triphosphate (R09959, EC 4.1.2.50). Catalysed by 6-pyruvoyltetrahydropterin/6-carboxytetrahydropterin synthase: RBH95_01795, RBH95_05185.
Step 6: 6-Carboxy-5,6,7,8-tetrahydropterin => 7-Carboxy-7-carbaguanine. 6-Carboxy-5,6,7,8-tetrahydropterin <=> 7-Carboxy-7-carbaguanine + Ammonia (R10002, EC 4.3.99.3). Catalysed by 7-carboxy-7-deazaguanine synthase: RBH95_12445.
Step 7: 7-Carboxy-7-carbaguanine => 7-Cyano-7-carbaguanine. Reaction R09978. No gene is listed for this step.
Step 8: 7-Cyano-7-carbaguanine => 7-Aminomethyl-7-carbaguanine. Reaction R07605. No gene is listed for this step.

## Further reactions
GTP => 2,5-Diamino-6-(5-phospho-D-ribosylamino)pyrimidin-4(3H)-one. GTP + 4 H2O <=> Formate + 2,5-Diamino-6-(5-phospho-D-ribosylamino)pyrimidin-4(3H)-one + 2 Orthophosphate (R00425, EC 3.5.4.25). Catalysed by 3,4-dihydroxy 2-butanone 4-phosphate synthase / GTP cyclohydrolase II: ribB (RBH95_07545).
7,8-Dihydroneopterin 3'-triphosphate => 6-Pyruvoyltetrahydropterin. 7,8-Dihydroneopterin 3'-triphosphate <=> 6-Pyruvoyltetrahydropterin + Triphosphate (R04286, EC 4.2.3.12). Catalysed by 6-pyruvoyltetrahydropterin/6-carboxytetrahydropterin synthase: RBH95_01795, RBH95_05185.
GTP => (8S)-3',8-Cyclo-7,8-dihydroguanosine 5'-triphosphate. GTP + S-Adenosyl-L-methionine + Reduced acceptor <=> (8S)-3',8-Cyclo-7,8-dihydroguanosine 5'-triphosphate + 5'-Deoxyadenosine + L-Methionine + Acceptor (R09394, EC 4.1.99.22). Catalysed by GTP 3',8-cyclase: moaA (RBH95_08190).
Precursor Z => Molybdopterin. Precursor Z + 2 Thiocarboxy-[sulfur-carrier protein] <=> Molybdopterin + 2 Sulfur-carrier protein (R09395, EC 2.8.1.12). Catalysed by molybdopterin synthase catalytic subunit: RBH95_08200.
Adenylated molybdopterin => Molybdoenzyme molybdenum cofactor. Adenylated molybdopterin + Molybdate <=> Molybdoenzyme molybdenum cofactor + AMP + H2O (R09735, EC 2.10.1.1). Catalysed by molybdopterin molybdotransferase: RBH95_08235.
7,8-Dihydroneopterin => 7,8-Dihydroxanthopterin. 7,8-Dihydroneopterin + Oxygen <=> 7,8-Dihydroxanthopterin + Formate + Glycolaldehyde (R11037, EC 1.13.11.81). Catalysed by 7,8-dihydroneopterin aldolase/epimerase/oxygenase: folB.
7,8-Dihydroneopterin <=> 7,8-Dihydromonapterin (R11073, EC 5.1.99.8). Catalysed by 7,8-dihydroneopterin aldolase/epimerase/oxygenase: folB.
Dihydrofolate <=> Folate. Dihydrofolate + NAD+ <=> Folate + NADH + H+ (R02235, EC 1.5.1.3). Catalysed by dihydrofolate reductase: RBH95_03850.
Folate => Tetrahydrofolate. Tetrahydrofolate + 2 NAD+ <=> Folate + 2 NADH + 2 H+ (R00937, EC 1.5.1.3). Catalysed by dihydrofolate reductase: RBH95_03850.
Tetrahydrofolate <=> THF-L-glutamate. ATP + Tetrahydrofolate + L-Glutamate <=> ADP + Orthophosphate + THF-L-glutamate (R00942, EC 6.3.2.17). Catalysed by dihydrofolate synthase / folylpolyglutamate synthase: RBH95_04625.
Folate => Tetrahydrofolate. Tetrahydrofolate + 2 NADP+ <=> Folate + 2 NADPH + 2 H+ (R00940, EC 1.5.1.3). Catalysed by dihydrofolate reductase: RBH95_03850.
Dihydrofolate <=> Folate. Dihydrofolate + NADP+ <=> Folate + NADPH + H+ (R02236, EC 1.5.1.3). Catalysed by dihydrofolate reductase: RBH95_03850.
4a-Hydroxytetrahydrobiopterin => Dihydrobiopterin. 4a-Hydroxytetrahydrobiopterin <=> Dihydrobiopterin + H2O (R04734, EC 4.2.1.96). Catalysed by 4a-hydroxytetrahydrobiopterin dehydratase: RBH95_09990.
7,8-Dihydrobiopterin => Tetrahydrobiopterin. Tetrahydrobiopterin + NADP+ <=> 7,8-Dihydrobiopterin + NADPH + H+ (R11765, EC 1.5.1.3). Catalysed by dihydrofolate reductase: RBH95_03850.
Molybdoenzyme molybdenum cofactor => Guanylyl molybdenum cofactor. Molybdoenzyme molybdenum cofactor + GTP <=> Guanylyl molybdenum cofactor + Diphosphate (R11581, EC 2.7.7.77). Catalysed by molybdenum cofactor guanylyltransferase: RBH95_08220.
Molybdoenzyme molybdenum cofactor => Cytidylyl molybdenum cofactor. Molybdoenzyme molybdenum cofactor + CTP <=> Cytidylyl molybdenum cofactor + Diphosphate (R11582, EC 2.7.7.76). Catalysed by molybdenum cofactor cytidylyltransferase: RBH95_00170.
Chorismate => 4-Amino-4-deoxychorismate. Chorismate + L-Glutamine <=> 4-Amino-4-deoxychorismate + L-Glutamate (R01716, EC 2.6.1.85). Catalysed by para-aminobenzoate synthetase component I: pabB (RBH95_10370).
THF-polyglutamate <=> THF-polyglutamate. ATP + THF-polyglutamate(n) + L-Glutamate <=> ADP + Orthophosphate + THF-polyglutamate(n+1) (R04241, EC 6.3.2.17). Catalysed by dihydrofolate synthase / folylpolyglutamate synthase: RBH95_04625.
